Carbohydrate-active enzymes of one genome, by CAZy family (locus or protein name [GenBank protein]).
Glycoside Hydrolases (GH) in 33 proteins; GlycosylTransferases (GT) in 50 proteins; Polysaccharide Lyases (PL) in 2 proteins; Carbohydrate Esterases (CE) in 2 proteins; Carbohydrate-Binding Modules (CBM) in 7 proteins

GH3
  J5X93_17775 (NagZ) [URL00545.1]
  J5X93_20915 (BglX) [URK97096.1]
GH5
  J5X93_19805 [URK96889.1]
GH8
  J5X93_00995 (BcsZ) [URK98215.1]
GH13
  J5X93_17140 [URK96405.1]
  J5X93_17135 (TreS) [URK96404.1]
  J5X93_17105 [URK96398.1]
GH15
  J5X93_17065 [URK96391.1]
GH17
  J5X93_19580 [URK96848.1]
GH17+GT2
  J5X93_05580 [URK99077.1]
GH19
  J5X93_05925 [URK99141.1]
GH23
  J5X93_14505 [URK95921.1]
  J5X93_05200 (MltF) [URL00428.1]
  J5X93_17410 [URK96455.1]
  J5X93_17845 [URK96536.1]
  J5X93_27975 [URL00993.1]
GH23+CBM50+CBM50
  J5X93_08610 [URK99629.1]
GH50
  J5X93_20360 [URK96988.1]
GH73
  J5X93_07235 (FlgJ) [URK99375.1]
GH77
  J5X93_17100 (MalQ) [URK96397.1]
GH102
  J5X93_02360 [URK98476.1]
GH103
  J5X93_22840 [URK97447.1]
  J5X93_22875 (MltB) [URK97453.1]
GH104
  J5X93_10110 [URK99900.1]
GH148
  J5X93_03820 [URK98746.1]
GH186
  J5X93_02095 [URK98425.1]
GHnc
  J5X93_13395 [URL00505.1]
  J5X93_27625 [URL00933.1]
  J5X93_18480 (MltG) [URK96645.1]
  J5X93_22870 [URK97452.1]
GT2
  J5X93_13930 [URK95810.1]
  J5X93_03860 [URK98754.1]
  J5X93_07325 [URK99391.1]
  J5X93_07255 [URK99379.1]
  J5X93_00235 [URK98077.1]
  J5X93_21715 [URK97244.1]
  J5X93_02100 (MdoH) [URK98426.1]
  J5X93_03850 [URK98752.1]
  J5X93_03875 [URK98757.1]
  J5X93_00975 (BcsA) [URK98213.1]
  J5X93_02670 [URL00408.1]
  J5X93_01860 [URK98379.1]
  J5X93_21835 [URK97267.1]
  J5X93_28115 [URL00974.1]
GT2+GT2+GT2+GT4
  J5X93_07250 [URK99378.1]
GT4
  J5X93_02500 [URK98502.1]
  J5X93_21100 [URK97130.1]
  J5X93_24000 [URK97663.1]
  J5X93_03870 [URK98756.1]
  J5X93_17880 [URK96542.1]
  J5X93_18980 [URK96737.1]
  J5X93_04190 [URK98816.1]
  J5X93_28100 [URL00971.1]
GT5
  J5X93_17090 (GlgA) [URK96395.1]
GT9
  J5X93_24010 (WaaF) [URK97665.1]
  J5X93_24005 (WaaC) [URK97664.1]
GT19
  J5X93_05700 (LpxB) [URK99101.1]
GT25
  J5X93_06220 (fragment) [URL00442.1]
GT26
  J5X93_03880 [URL00419.1]
GT28
  J5X93_21440 (MurG) [URK97197.1]
GT30
  J5X93_02560 (WaaA) [URK98514.1]
GT35
  J5X93_02020 [URK98411.1]
GT51
  J5X93_01625 (MtgA) [URK98335.1]
  J5X93_03135 (PbpC) [URK98622.1]
  J5X93_01745 [URK98358.1]
  J5X93_22315 (MrcB) [URK97349.1]
GT73
  J5X93_23785 (fragment) [URK97621.1]
GT104
  J5X93_18745 (EarP) [URK96691.1]
GT119
  J5X93_21445 (FtsW) [URL00572.1]
  J5X93_22880 (RodA) [URL00586.1]
GT121
  J5X93_02675 [URK98536.1]
GTnc
  J5X93_19010 [URK96743.1]
  J5X93_18990 [URK96739.1]
  J5X93_07550 [URK99434.1]
  J5X93_14850 [URK95986.1]
  J5X93_02515 [URK98505.1]
  J5X93_28095 [URL00970.1]
  J5X93_28110 [URL00973.1]
PL5
  J5X93_21745 [URK97249.1]
PL7
  J5X93_16625 [URK96312.1]
CE4
  J5X93_07750 (PuuE) [URK99474.1]
CE11
  J5X93_21410 [URK97191.1]
CBM48+GH13
  J5X93_17095 (TreZ) [URK96396.1]
  J5X93_17130 (GlgB) [URK96403.1]
  J5X93_17115 (GlgX) [URK96400.1]
CBM50
  J5X93_02705 [URK98542.1]
  J5X93_05785 [URL00436.1]
  J5X93_24475 (LysM) [URK97750.1]

This is Pseudomonas sp. BYT-1.